fatty acid β-oxidation II (peroxisome)

Organism: Elaeis guineensis
Source: OilpalmCyc enzyme list, placed on PMN pathways by enzyme name (computationally predicted pathway/genome database)

Identifier: PWY-5136
Synonyms: fatty acid β-oxidation II (plants)
Pathway class: Fatty Acid Degradation
Part of: superpathway of glyoxylate cycle and fatty acid degradation
Linked pathways: a (2E)-2-enoyl-CoA -> fatty acid β-oxidation III (unsaturated, odd number); a 2,3,4-saturated (3S)-3-hydroxyacyl-CoA -> unsaturated, even numbered fatty acid β-oxidation
Evidence in the reference record: computational

Summary (from the reference record of this pathway):
The major site for fatty acid β-oxidation in animal cells is the mitochondrion. In plant cells, on the other side, the major sites are the peroxisome and glyoxysome (a specialized peroxisome found only in germinating seeds). The mitochondrion is also active, but is most likely reponsible only for degradation of branched-chain fatty acids. Another major difference lies in the structure of the enzymes. In animal mitochondria each enzyme of β-oxidation is a separate soluble protein. In contrast, plant peroxisomes and glyoxysomes contain multifunctional proteins (MFP) that catalyze multiple steps of the pathway. The main biochemical difference between the animal and bacterial β-oxidation pathway (see fatty acid β-oxidation I (generic)) and the plant peroxisomal counterpart lies in the first step, which converts an acyl-CoA to a (2E)-2-enoyl-CoA. In bacteria or animal mitochondria, this reaction is catalyzed by acyl-CoA dehydrogenase. The electrons removed by the oxidation pass through the respiratory chain to oxygen, generating water as the final product. In plant peroxisomes, this reaction is catalyzed by short-chain acyl-CoA oxidase. The electrons pass directly to oxygen and produce hydrogen peroxide, which is immediately cleaved by peroxisomal catalases. It is still debated whether fatty acids are activated to acyl-CoAs prior or after their transportation into peroxisomes. Two peroxisomal acyl-CoA synthetases have been recently identified and characterized from Arabidopsis thaliana [PMID 12366803]. Both enzymes are able to activate the full spectrum of fatty acids naturally found in the seed, and both genes are strongly induced during seed germination. These observations suggest that the two peroxisomal enzymes are involved in the fatty acid β-oxidation pathway.

Steps:
1. a 2,3,4-saturated fatty acid + coenzyme A + ATP => a 2,3,4-saturated fatty acyl CoA + diphosphate + AMP (EC 6.2.1; ACYLCOASYN-RXN)
   no enzyme is linked to this step in the database
2. a 2,3,4-saturated fatty acyl CoA + dioxygen => a (2E)-2-enoyl-CoA + hydrogen peroxide (EC 1.3.3.6; RXN-11026)
   enzyme: acyl-CoA oxidase, encoded by p5.00_sc00121_p0035, p5.00_sc00054_p0036, p5.00_sc00062_p0041, p5.00_sc00013_p0012, p5.00_sc00001_p0537, p5.00_sc00033_p0034
3. a (2E)-2-enoyl-CoA + H2O <=> a 2,3,4-saturated (3S)-3-hydroxyacyl-CoA (EC 4.2.1.17; ENOYL-COA-HYDRAT-RXN)
   enzyme: enoyl-CoA hydratase, encoded by p5.00_sc00009_p0060, p5.00_sc00184_p0002
4. a 2,3,4-saturated (3S)-3-hydroxyacyl-CoA + NAD+ <=> a 2,3,4-saturated 3-oxoacyl-CoA + NADH + H+ (EC 1.1.1.35; OHACYL-COA-DEHYDROG-RXN)
   no enzyme is linked to this step in the database
5. a 2,3,4-saturated 3-oxoacyl-CoA + coenzyme A => a 2,3,4-saturated fatty acyl CoA + acetyl-CoA (EC 2.3.1.16; KETOACYLCOATHIOL-RXN)
   enzyme: Acetyl-CoA C-acyltransferase, encoded by p5.00_sc00134_p0008, p5.00_sc00140_p0038, p5.00_sc00150_p0004, p5.00_sc00017_p0241, p5.00_sc00359_p0005

Genes (13): p5.00_sc00121_p0035, p5.00_sc00054_p0036, p5.00_sc00062_p0041, p5.00_sc00013_p0012, p5.00_sc00001_p0537, p5.00_sc00033_p0034, p5.00_sc00009_p0060, p5.00_sc00184_p0002, p5.00_sc00134_p0008, p5.00_sc00140_p0038, p5.00_sc00150_p0004, p5.00_sc00017_p0241, p5.00_sc00359_p0005
